Organism: Kitasatospora cheerisanensis KCTC 2395. Proteins placed by automatic annotation (unreviewed entries).

Member: phosphatidylglycerol--prolipoprotein diacylglyceryl transferase (EC 2.5.1.145). Genes: lgt (KCH_20810, A0A066Z204)
  L-cysteinyl-[prolipoprotein] + a 1,2-diacyl-sn-glycero-3-phospho-(1'-sn-glycerol) = an S-1,2-diacyl-sn-glyceryl-L-cysteinyl-[prolipoprotein] + sn-glycerol 1-phosphate + H(+) [RHEA:56712]

Pathway: lipoprotein biosynthesis (diacylglyceryl transfer) (protein modification) in Kitasatospora cheerisanensis KCTC 2395.
